Acetyl-CoA biosynthesis in Bacteroides pyogenes

Class: Metabolic intermediate biosynthesis. Proteins placed by automatic annotation (unreviewed entries).

Sub-pathway: acetyl-CoA from acetate
Step 1 of 2: acetate kinase (EC 2.7.2.1). Genes: ackA (FNJ60_11150, A0A5D3FBN7)
  acetate + ATP = acetyl phosphate + ADP [RHEA:11352]
